Entner-Doudoroff pathway in Thalassococcus profundi

Class: Carbohydrate metabolism. Proteins placed by automatic annotation (unreviewed entries).

Member: phosphogluconate dehydratase (EC 4.2.1.12). Genes: edd (DU478_08800, A0A369TUA7)
  6-phospho-D-gluconate = 2-dehydro-3-deoxy-6-phospho-D-gluconate + H2O [RHEA:17277]
